EMBL GEMs Arcobacter cibarius LMG 21996: genome-scale metabolic model of Arcobacter cibarius LMG 21996
Built automatically with CarveMe from the RefSeq genome (Machado et al. 2018, PMID 30192979).

The model has 1305 reactions, 1027 metabolites and 482 genes. Metabolites by compartment: cytosol 729, periplasm 165, extracellular space 133.
The model file names no subsystems; reactions are grouped by the subsystem or pathway that their identifiers have in BiGG, VMH, KEGG or MetaCyc, so a group may be only a fragment of its pathway.

Subsystems (reactions, genes):
- Exchange and demand reactions: 132, 0
- Transport, Inner Membrane: 113, 22
- Glycerophospholipid metabolism: 107, 9
- Cell Envelope Biosynthesis: 101, 30
- Cofactor and Prosthetic Group Biosynthesis: 95, 77
- Nucleotide Salvage Pathway: 66, 36
- Transport, Outer Membrane Porin: 59, 1
- Lipopolysaccharide Biosynthesis / Recycling: 50, 17
- Transport: 47, 20
- Inorganic Ion Transport and Metabolism: 41, 17
- Alternate Carbon Metabolism: 32, 30
- Membrane Lipid Metabolism: 31, 7
- Arginine and proline metabolism: 24, 19
- Methionine Metabolism: 22, 12
- Transport, extracellular: 21, 8
- Tyrosine, Tryptophan, and Phenylalanine Metabolism: 20, 23
- Transport, Outer Membrane: 19, 5
- Aromatic Compounds Degradation, Toluene Pathway: 17, 6
- Purine and Pyrimidine Biosynthesis: 17, 15
- Valine, leucine, and isoleucine metabolism: 15, 10
- Glycolysis / Gluconeogenesis: 14, 15
- Threonine and Lysine Metabolism: 12, 12
- Reactions with no subsystem: 12, 7
- Cysteine Metabolism: 11, 15
- Aromatic Compound degradation: 10, 1
- Amino acids and related molecules: 10, 9
- Histidine metabolism: 9, 10
- Alanine and Aspartate Metabolism: 8, 9
- Oxidative Phosphorylation: 8, 5
- Folate Metabolism: 8, 5
- Citric Acid Cycle: 7, 5
- Pentose phosphate pathway: 7, 5
- Phosphate and sulfur: 7, 1
- 4 hydroxyphenylacetate catabolism: 5, 0
- Pyruvate metabolism: 5, 5
- Nucleotide Metabolism: 5, 4
- Energy Metabolism: 5, 2
- Fatty Acid Metabolism: 5, 0
- TCA cycle: 5, 9
- Glycine and Serine Metabolism: 5, 6
- Nitrogen metabolism: 5, 2
- Murein Biosynthesis: 4, 3
- Murein Recycling: 4, 4
- Sulfur metabolism: 4, 3
- Carbohydrates and related molecules: 4, 1
- Respiratory chain: 4, 19
- Amino Acid Metabolism: 4, 3
- Glutamate metabolism: 4, 5
- NAD Metabolism: 4, 1
- Riboflavin metabolism: 3, 3
- Vitamins and Cofactor Biosynthesis: 3, 4
- Nucleotides and nucleic acids: 3, 4
- Lysine biosynthesis: 3, 2
- Pyrimidine metabolism: 3, 3
- Folate biosynthesis: 3, 2
- Fatty acid activation: 3, 1
- Membrane bioenergetics: 3, 2
- Galactose metabolism: 3, 0
- Anaplerotic Reactions: 3, 4
- Coenzymes and prosthetic groups: 3, 2
- Nucleotides: 2, 3
- Thiamine metabolism: 2, 2
- Glycerolipid metabolism: 2, 2
- Fatty acid synthesis: 2, 4
- Glycerolipid Synthesis: 2, 1
- Glyoxylate and dicarboxylate metabolism: 2, 2
- Methylglyoxal Metabolism: 2, 0
- Biomass and maintenance functions: 2, 2
- Gluconeogenesis: 2, 1
- Respiration: 2, 1
- Pentose and glucuronate interconversions: 2, 1
- 3PG transport: 1, 0
- Urea cycle and metabolism of amino groups: 1, 1
- Aminosugars metabolism: 1, 0
- Propanoate metabolism: 1, 1
- IMP Biosynthesis: 1, 1
- Ubiquinone Biosynthesis: 1, 0
- Phenylalanine, tyrosine and tryptophan biosynthesis: 1, 2
- ROS Detoxification: 1, 1
- Purine metabolism: 1, 0
- UTP/CTP de novo Synthesis: 1, 1
- Fatty Acid Degradation: 1, 1
- Putative Transporters: 1, 0
- Glyoxylate Metabolism: 1, 0
- Butanoate metabolism: 1, 1
- Central Metabolism: 1, 1
- Fructose and mannose metabolism: 1, 1
- Polyprenyl Metabolism: 1, 1
- Nitrite metabolism: 1, 1
- Arabinogalactan biosynthesis: 1, 0
- Tyrosine metabolism: 1, 1
- Aromatic Acid Breakdown: 1, 0
- Oxidoreduction of electron transfer metabolites: 1, 1
- Lipopolysaccharide biosynthesis: 1, 1
- Cofactor and Prosthetic Group Metabolism: 1, 2
- Tryptophan metabolism: 1, 1
- Aminosugar metabolism: 1, 1

Biomass reaction Biomass reaction: 0.000215957 10-Formyltetrahydrofolate + 0.497466 L-Alanine + 0.000215957 S-Adenosyl-L-methionine + 0.286451 L-Arginine + 0.233442 L-Asparagine + 0.233442 L-Aspartate + 52.4155 ATP + 0.00504062 Calcium + 0.00504062 Chloride + 0.000557809 Coenzyme A + 9.68419e-05 Co2+ + 0.129292 CTP + 0.000686609 Cu2+ + 0.0886878 L-Cysteine + 0.0253397 DATP + 0.0261638 DCTP + 0.0261638 DGTP + 0.0253397 DTTP + 0.000215957 Flavin adenine dinucleotide oxidized + 0.00650293 Fe2+ + 0.00756142 Fe3+ + 0.254849 L-Glutamine + 0.254849 L-Glutamate + 0.59329 Glycine + 0.208303 GTP + 47.0666 H2O + 0.0917461 L-Histidine + 0.281354 L-Isoleucine + 0.189029 Potassium + 0.436303 L-Leucine + 0.332324 L-Lysine + 0.148832 L-Methionine + 0.00840103 Magnesium + 0.000215957 5,10-Methylenetetrahydrofolate + 0.000669178 Mn2+ + 9.68419e-05 Menaquinol 8 + 0.00177318 Nicotinamide adenine dinucleotide + 0.000432883 Nicotinamide adenine dinucleotide phosphate + 0.179414 L-Phenylalanine + 0.214074 L-Proline + 0.000215957 Pyridoxal 5'-phosphate + 0.000215957 Riboflavin + 0.208977 L-Serine + 0.004201 Sulfate + 0.000215957 5,6,7,8-Tetrahydrofolate + 0.000215957 Thiamine diphosphate + 0.245675 L-Threonine + 0.0550478 L-Tryptophan + 0.133541 L-Tyrosine + 0.0968419 Undecaprenyl-diphospho-N-acetylmuramoyl-(N-acetylglucosamine)-L-ala-D-glu-meso-2,6-diaminopimeloyl-D-ala-D-ala + 0.139553 UTP + 0.409798 L-Valine + 0.000330231 Zinc => 52.2462 ADP + 52.2462 H+ + 52.242 Phosphate + 0.749462 Diphosphate